IMP biosynthesis via de novo pathway in Halarsenatibacter silvermanii

Class: Purine metabolism. Proteins placed by automatic annotation (unreviewed entries).

Sub-pathway: IMP from 5-formamido-1-(5-phospho-D-ribosyl)imidazole-4-carboxamide
Step 1 of 1: IMP cyclohydrolase (EC 3.5.4.10); phosphoribosylaminoimidazolecarboxamide formyltransferase (EC 2.1.2.3). Genes: purH (SAMN04488692_1052, A0A1G9KET5)
  IMP + H2O = 5-formamido-1-(5-phospho-D-ribosyl)imidazole-4-carboxamide [RHEA:18445]
  (6R)-10-formyltetrahydrofolate + 5-amino-1-(5-phospho-beta-D-ribosyl)imidazole-4-carboxamide = 5-formamido-1-(5-phospho-D-ribosyl)imidazole-4-carboxamide + (6S)-5,6,7,8-tetrahydrofolate [RHEA:22192]

Sub-pathway: N(1)-(5-phospho-D-ribosyl)glycinamide from 5-phospho-alpha-D-ribose 1-diphosphate
Step 1 of 2: amidophosphoribosyltransferase (EC 2.4.2.14). Genes: purF (SAMN04488692_101182, A0A1G9HDI2), purF (SAMN04488692_11437, A0A1G9PU86)
  5-phospho-beta-D-ribosylamine + L-glutamate + diphosphate = 5-phospho-alpha-D-ribose 1-diphosphate + L-glutamine + H2O [RHEA:14905]
Step 2 of 2: phosphoribosylamine--glycine ligase (EC 6.3.4.13). Genes: purD (SAMN04488692_11443, A0A1G9PUV3)
  5-phospho-beta-D-ribosylamine + glycine + ATP = N(1)-(5-phospho-beta-D-ribosyl)glycinamide + ADP + phosphate + H(+) [RHEA:17453]

Sub-pathway: N(2)-formyl-N(1)-(5-phospho-D-ribosyl)glycinamide from N(1)-(5-phospho-D-ribosyl)glycinamide (10-formyl THF route)
Step 1 of 1: phosphoribosylglycinamide formyltransferase 1 (EC 2.1.2.2). Genes: purN (SAMN04488692_11435, A0A1G9PVY8)
  N(1)-(5-phospho-beta-D-ribosyl)glycinamide + (6R)-10-formyltetrahydrofolate = N(2)-formyl-N(1)-(5-phospho-beta-D-ribosyl)glycinamide + (6S)-5,6,7,8-tetrahydrofolate + H(+) [RHEA:15053]

Sub-pathway: 5-amino-1-(5-phospho-D-ribosyl)imidazole from N(2)-formyl-N(1)-(5-phospho-D-ribosyl)glycinamide
Step 1 of 2: phosphoribosylformylglycinamidine synthase (EC 6.3.5.3). Genes: purL (SAMN04488692_101183, A0A1G9HDT1), purS (SAMN04488692_101185, A0A1G9HE17), purL (SAMN04488692_11438, A0A1G9PUE3)
  N(2)-formyl-N(1)-(5-phospho-beta-D-ribosyl)glycinamide + L-glutamine + ATP + H2O = 2-formamido-N(1)-(5-O-phospho-beta-D-ribosyl)acetamidine + L-glutamate + ADP + phosphate + H(+) [RHEA:17129]
Step 1 of 2: phosphoribosylformylglycinamidine synthase (EC 6.3.5.3); glutaminase (EC 3.5.1.2). Genes: purQ (SAMN04488692_101184, A0A1G9HDX0)
  N(2)-formyl-N(1)-(5-phospho-beta-D-ribosyl)glycinamide + L-glutamine + ATP + H2O = 2-formamido-N(1)-(5-O-phospho-beta-D-ribosyl)acetamidine + L-glutamate + ADP + phosphate + H(+) [RHEA:17129]
  L-glutamine + H2O = L-glutamate + NH4(+) [RHEA:15889]
Step 2 of 2: phosphoribosylformylglycinamidine cyclo-ligase (EC 6.3.3.1). Genes: purM (SAMN04488692_11436, A0A1G9PU59)
  2-formamido-N(1)-(5-O-phospho-beta-D-ribosyl)acetamidine + ATP = 5-amino-1-(5-phospho-beta-D-ribosyl)imidazole + ADP + phosphate + H(+) [RHEA:23032]

Sub-pathway: 5-amino-1-(5-phospho-D-ribosyl)imidazole-4-carboxylate from 5-amino-1-(5-phospho-D-ribosyl)imidazole (N5-CAIR route)
Step 1 of 2: 5-(carboxyamino)imidazole ribonucleotide synthase (EC 6.3.4.18). Genes: purK (SAMN04488692_11442, A0A1G9PUS4)
  5-amino-1-(5-phospho-beta-D-ribosyl)imidazole + hydrogencarbonate + ATP = 5-carboxyamino-1-(5-phospho-D-ribosyl)imidazole + ADP + phosphate + 2 H(+) [RHEA:19317]
Step 2 of 2: 5-(carboxyamino)imidazole ribonucleotide mutase (EC 5.4.99.18). Genes: purE (SAMN04488692_11441, A0A1G9PUZ3)
  5-carboxyamino-1-(5-phospho-D-ribosyl)imidazole + H(+) = 5-amino-1-(5-phospho-D-ribosyl)imidazole-4-carboxylate [RHEA:13193]

Sub-pathway: 5-amino-1-(5-phospho-D-ribosyl)imidazole-4-carboxamide from 5-amino-1-(5-phospho-D-ribosyl)imidazole-4-carboxylate
Step 1 of 2: phosphoribosylaminoimidazolesuccinocarboxamide synthase (EC 6.3.2.6). Genes: purC (SAMN04488692_11439, A0A1G9PUH1)
  5-amino-1-(5-phospho-D-ribosyl)imidazole-4-carboxylate + L-aspartate + ATP = (2S)-2-[5-amino-1-(5-phospho-beta-D-ribosyl)imidazole-4-carboxamido]succinate + ADP + phosphate + 2 H(+) [RHEA:22628]
Step 2 of 2: adenylosuccinate lyase (EC 4.3.2.2). Genes: SAMN04488692_11440 (A0A1G9PWD0)
  (2S)-2-[5-amino-1-(5-phospho-beta-D-ribosyl)imidazole-4-carboxamido]succinate = 5-amino-1-(5-phospho-beta-D-ribosyl)imidazole-4-carboxamide + fumarate [RHEA:23920]
  N(6)-(1,2-dicarboxyethyl)-AMP = fumarate + AMP [RHEA:16853]

Not placed at a step:
Other members. Genes: SAMN04488692_1156 (A0A1G9Q0K4)
